Pathway: Porphyrin metabolism - Halosquirtibacter laminarini
KEGG pathway hlam00860
Organism: Halosquirtibacter laminarini (Prokaryotes > Bacteria > Bacteroidota > Halosquirtibacter)
Genes are placed on KEGG's reference pathway by orthology. The organism may not use every step.
Only part of this genome's gene assignments is listed here.
Class: Metabolism > Metabolism of cofactors and vitamins

Porphyrins are a group of chemical compounds with the backbone ring structure consisting of four linked pyrrole units. Metal complexes of porphyrins, as well as those of corrinoids with the one-carbon shorter ring structure, play important biological roles. They include iron-containing heme, magnesium-containing chlorophyll, nickel-containing coenzyme F430 and cobalt-containing cobamide (such as vitamin B12 coenzyme) as shown in this map.

Heme biosynthesis, plants and bacteria, glutamate => heme (module M00121, complete in this genome)
1) L-Glutamate => L-Glutamyl-tRNA(Glu). tRNA(Glu) + L-Glutamate + ATP <=> L-Glutamyl-tRNA(Glu) + Diphosphate + AMP (R05578, EC 6.1.1.17). Catalysed by glutamyl-tRNA synthetase: gltX (K4L44_16555).
2) L-Glutamyl-tRNA(Glu) => (S)-4-Amino-5-oxopentanoate. L-Glutamyl-tRNA(Glu) + NADPH + H+ <=> (S)-4-Amino-5-oxopentanoate + tRNA(Glu) + NADP+ (R04109, EC 1.2.1.70). Catalysed by glutamyl-tRNA reductase: hemA (K4L44_15420).
3) (S)-4-Amino-5-oxopentanoate => 5-Aminolevulinate. 5-Aminolevulinate <=> (S)-4-Amino-5-oxopentanoate (R02272, EC 5.4.3.8). Catalysed by glutamate-1-semialdehyde 2,1-aminomutase: hemL (K4L44_15445).
4) 5-Aminolevulinate => Porphobilinogen. 2 5-Aminolevulinate <=> Porphobilinogen + 2 H2O (R00036, EC 4.2.1.24). Catalysed by porphobilinogen synthase: hemB (K4L44_15430).
5) Porphobilinogen => Hydroxymethylbilane. 4 Porphobilinogen + H2O <=> Hydroxymethylbilane + 4 Ammonia (R00084, EC 2.5.1.61). Catalysed by hydroxymethylbilane synthase: hemC (K4L44_15425).
6) Hydroxymethylbilane => Uroporphyrinogen III. Reaction R03165.
7) Uroporphyrinogen III => Coproporphyrinogen III. Uroporphyrinogen III <=> Coproporphyrinogen III + 4 CO2 (R03197, EC 4.1.1.37). Catalysed by uroporphyrinogen decarboxylase: hemE (K4L44_15435).
8) Coproporphyrinogen III => Protoporphyrinogen IX. Coproporphyrinogen III + 2 S-Adenosyl-L-methionine <=> Protoporphyrinogen IX + 2 CO2 + 2 L-Methionine + 2 5'-Deoxyadenosine (R06895, EC 1.3.98.3). Catalysed by oxygen-independent coproporphyrinogen III oxidase: hemN (K4L44_07855).
9) Protoporphyrinogen IX => Protoporphyrin. Protoporphyrinogen IX + 3 Oxygen <=> Protoporphyrin + 3 Hydrogen peroxide (R03222, EC 1.3.3.4). Catalysed by protoporphyrinogen/coproporphyrinogen III oxidase: hemG (K4L44_07630).
10) Protoporphyrin => Heme. Protoporphyrin + Fe2+ <=> Heme + 2 H+ (R00310, EC 4.98.1.1). Catalysed by protoporphyrin/coproporphyrin ferrochelatase: hemH (K4L44_06040).

Heme biosynthesis, bacteria, glutamyl-tRNA => coproporphyrin III => heme (module M00926, partly present)
1) L-Glutamyl-tRNA(Glu) => (S)-4-Amino-5-oxopentanoate. Reaction R04109 (hemA), as in step 2 of module M00121.
2) (S)-4-Amino-5-oxopentanoate => 5-Aminolevulinate. Reaction R02272 (hemL), as in step 3 of module M00121.
3) 5-Aminolevulinate => Porphobilinogen. Reaction R00036 (hemB), as in step 4 of module M00121.
4) Porphobilinogen => Hydroxymethylbilane. Reaction R00084 (hemC), as in step 5 of module M00121.
5) Hydroxymethylbilane => Uroporphyrinogen III. Reaction R03165.
6) Uroporphyrinogen III => Coproporphyrinogen III. Reaction R03197 (hemE), as in step 7 of module M00121.
7) Coproporphyrinogen III => Coproporphyrin III. Coproporphyrinogen III + 3 Oxygen <=> Coproporphyrin III + 3 Hydrogen peroxide (R04178, EC 1.3.3.15). Catalysed by protoporphyrinogen/coproporphyrinogen III oxidase: hemG.
8) Coproporphyrin III => Fe-coproporphyrin III. Fe-coproporphyrin III + 2 H+ <=> Coproporphyrin III + Fe2+ (R11329, EC 4.99.1.9). Catalysed by protoporphyrin/coproporphyrin ferrochelatase: hemH.
9) Fe-coproporphyrin III => Heme. Reaction R11522.

Further reactions
* Uroporphyrinogen III => Precorrin 2. 2 S-Adenosyl-L-methionine + Uroporphyrinogen III <=> 2 S-Adenosyl-L-homocysteine + Precorrin 2 (R03194, EC 2.1.1.107). Catalysed by uroporphyrin-III C-methyltransferase: cobA (K4L44_15410).
* Cobalt-sirohydrochlorin => Cobalt-factor III. Cobalt-sirohydrochlorin + S-Adenosyl-L-methionine <=> Cobalt-factor III + S-Adenosyl-L-homocysteine (R05808, EC 2.1.1.151). Catalysed by precorrin-2/cobalt-factor-2 C20-methyltransferase: cobI (K4L44_02395).
* Cobalt-precorrin 5B => Cobalt-precorrin 6. Cobalt-precorrin 5B + S-Adenosyl-L-methionine <=> Cobalt-precorrin 6 + S-Adenosyl-L-homocysteine (R07773, EC 2.1.1.195). Catalysed by cobalt-precorrin-5B (C1)-methyltransferase: cbiD (K4L44_02420).
* Cobalt-dihydro-precorrin 6 => Cobalt-precorrin 7. Cobalt-dihydro-precorrin 6 + S-Adenosyl-L-methionine <=> Cobalt-precorrin 7 + S-Adenosyl-L-homocysteine + CO2 (R07774, EC 2.1.1.196). Catalysed by precorrin-6B C5,15-methyltransferase / cobalt-precorrin-6B C5,C15-methyltransferase: cbiE (K4L44_02405).
* Cobalt-precorrin 7 => Cobalt-precorrin 8. Cobalt-precorrin 7 + S-Adenosyl-L-methionine <=> Cobalt-precorrin 8 + S-Adenosyl-L-homocysteine (R07775, EC 2.1.1.289). Catalysed by precorrin-6B C5,15-methyltransferase / cobalt-precorrin-6B C5,C15-methyltransferase: cbiE.
* Precorrin 2 => Precorrin 3A. S-Adenosyl-L-methionine + Precorrin 2 <=> S-Adenosyl-L-homocysteine + Precorrin 3A + H+ (R03948, EC 2.1.1.130). Catalysed by precorrin-2/cobalt-factor-2 C20-methyltransferase: cobI.
* Precorrin 6Y => Precorrin 8X. 2 S-Adenosyl-L-methionine + Precorrin 6Y <=> 2 S-Adenosyl-L-homocysteine + Precorrin 8X + CO2 (R05149, EC 2.1.1.132). Catalysed by precorrin-6B C5,15-methyltransferase / cobalt-precorrin-6B C5,C15-methyltransferase: cbiE.
* Hydrogenobyrinate a,c diamide => Cob(II)yrinate a,c diamide. Hydrogenobyrinate a,c diamide + Cobalt ion + ATP + H2O <=> Cob(II)yrinate a,c diamide + Orthophosphate + ADP + H+ (R05227, EC 6.6.1.2). Catalysed by cobaltochelatase CobN: K4L44_01265.
* Adenosyl cobyrinate hexaamide => Adenosyl cobinamide. ATP + Adenosyl cobyrinate hexaamide + (R)-1-Aminopropan-2-ol <=> ADP + Orthophosphate + Adenosyl cobinamide (R07302, EC 6.3.1.10). Catalysed by adenosylcobinamide-phosphate synthase: cbiB (K4L44_08565).
* Adenosyl cobyrinate hexaamide => Adenosyl cobinamide phosphate. Adenosyl cobyrinate hexaamide + D-1-Aminopropan-2-ol O-phosphate + ATP <=> Adenosyl cobinamide phosphate + ADP + Orthophosphate (R06529, EC 6.3.1.10). Catalysed by adenosylcobinamide-phosphate synthase: cbiB.
* Dimethylbenzimidazole => N1-(5-Phospho-alpha-D-ribosyl)-5,6-dimethylbenzimidazole. Nicotinate D-ribonucleotide + Dimethylbenzimidazole <=> Nicotinate + N1-(5-Phospho-alpha-D-ribosyl)-5,6-dimethylbenzimidazole + H+ (R04148, EC 2.4.2.21). Catalysed by nicotinate-nucleotide--dimethylbenzimidazole phosphoribosyltransferase: cobT (K4L44_08570).
* Uroporphyrinogen I => Coproporphyrinogen I. Uroporphyrinogen I <=> Coproporphyrinogen I + 4 CO2 (R04972, EC 4.1.1.37). Catalysed by uroporphyrinogen decarboxylase: hemE.

Modules complete in this genome
* Heme biosynthesis, plants and bacteria, glutamate => heme (M00121)
* Cobalamin biosynthesis, cobyrinate a,c-diamide => cobalamin (M00122)
